Purine nucleoside salvage in Junco hyemalis

Class: Purine metabolism. Proteins placed by automatic annotation (unreviewed entries).

Member: purine-nucleoside phosphorylase (EC 2.4.2.1). Genes: ENSJHYG00000000889.1 (A0A8C5I9Q1)
  inosine + phosphate = alpha-D-ribose 1-phosphate + hypoxanthine [RHEA:27646]
  guanosine + phosphate = alpha-D-ribose 1-phosphate + guanine [RHEA:13233]
  2'-deoxyguanosine + phosphate = 2-deoxy-alpha-D-ribose 1-phosphate + guanine [RHEA:27738]
  2'-deoxyinosine + phosphate = 2-deoxy-alpha-D-ribose 1-phosphate + hypoxanthine [RHEA:27750]
Member: purine-nucleoside phosphorylase (EC 2.4.2.1). Genes: ENSJHYG00000011147.1 (A0A8C5J5W1)
  inosine + phosphate = alpha-D-ribose 1-phosphate + hypoxanthine [RHEA:27646]
  guanosine + phosphate = alpha-D-ribose 1-phosphate + guanine [RHEA:13233]
  2'-deoxyinosine + phosphate = 2-deoxy-alpha-D-ribose 1-phosphate + hypoxanthine [RHEA:27750]
  2'-deoxyguanosine + phosphate = 2-deoxy-alpha-D-ribose 1-phosphate + guanine [RHEA:27738]
